# Chromatin organisation > chromatin structure > DNA bridging

Organism: Vaccinium macrocarpon
Source: MapMan bin assignment (PLAZA 5.0)

Chromatin organisation > chromatin structure > DNA bridging > linker histone (H1) (2):
vmacro14861 vmacro18423

Identifier: 12.1.2
Parent bin: Chromatin organisation > chromatin structure
Child terms with annotated genes: Chromatin organisation > chromatin structure > DNA bridging > linker histone (H1) (2)
